L-methionine biosynthesis via salvage pathway in Streptomyces variegatus

Class: Amino-acid biosynthesis. Proteins placed by automatic annotation (unreviewed entries).

Sub-pathway: L-methionine from S-methyl-5-thio-alpha-D-ribose 1-phosphate
Step 1 of 6: S-methyl-5-thioribose-1-phosphate isomerase (EC 5.3.1.23). Genes: mtnA (UK15_25035, A0A0M2GLJ2)
  5-(methylsulfanyl)-alpha-D-ribose 1-phosphate = 5-(methylsulfanyl)-D-ribulose 1-phosphate [RHEA:19989]
Step 5 of 6: acireductone dioxygenase (Fe(2+)-requiring) (EC 1.13.11.54); acireductone dioxygenase (Ni(2+)-requiring) (EC 1.13.11.53). Genes: mtnD (UK15_16665, A0A0M2GTC6)
  1,2-dihydroxy-5-(methylsulfanyl)pent-1-en-3-one + O2 = 4-methylsulfanyl-2-oxobutanoate + formate + 2 H(+) [RHEA:24504]
  1,2-dihydroxy-5-(methylsulfanyl)pent-1-en-3-one + O2 = 3-(methylsulfanyl)propanoate + CO + formate + 2 H(+) [RHEA:14161]
